One subsystem of EMBL GEMs Halioglobus pacificus RR3 57, a genome-scale metabolic model of Halioglobus pacificus RR3 57: 4 reactions and 8 genes.
The model file names no subsystems; reactions are grouped by the subsystem or pathway that their identifiers have in BiGG, VMH, KEGG or MetaCyc, so a group may be only a fragment of its pathway.

1. FRD5, EC 1.3.99.1
   Fumarate + Menaquinol 6 -> Succinate + Menaquinone 6  (cytosol)
   Genes: WP_076000844.1 and WP_076000845.1 and WP_076000846.1

2. 2-oxoglutarate synthase (rev), EC 1.2.7.3
   2-Oxoglutarate + Coenzyme A + H+ + Oxidized ferredoxin -> CO2 + Succinyl-CoA + Reduced ferredoxin  (cytosol)
   Genes: WP_076000129.1 and WP_076000130.1

3. Pyruvate dehydrogenase (dihydrolipoamide dehydrogenase) reversible, EC 1.8.1.4
   Nicotinamide adenine dinucleotide + Dihydrolipoamide -> H+ + Nicotinamide adenine dinucleotide - reduced + Lipoamide  (cytosol)
   Genes: WP_076001145.1 or WP_076001511.1

4. Oxoglutarate dehydrogenase (lipoamide), EC 1.2.4.2
   2-Oxoglutarate + H+ + Lipoamide <-> CO2 + S Succinyldihydrolipoamide  (cytosol)
   Genes: WP_084180028.1

Genes: WP_084180028.1, WP_076000844.1, WP_076000845.1, WP_076000846.1, WP_076000129.1, WP_076000130.1, WP_076001145.1, WP_076001511.1

Subsystem: TCA cycle